Protein homeostasis > autophagy > nucleation complexes
Miscanthus sinensis, MapMan bin assignment (PLAZA 5.0)

Identifier: 19.3.2
Parent bin: Protein homeostasis > autophagy
Child terms with annotated genes: Protein homeostasis > autophagy > nucleation complexes > phosphatidylinositol 3-kinase component VPS34/PI3K (3); Protein homeostasis > autophagy > nucleation complexes > regulatory component VPS30/ATG6 (4); Protein homeostasis > autophagy > nucleation complexes > auxiliary ATG6-stability component TRAF1 (9); Protein homeostasis > autophagy > nucleation complexes > regulatory kinase component VPS15 (2); Protein homeostasis > autophagy > nucleation complexes > complex-I component ATG14 (3); Protein homeostasis > autophagy > nucleation complexes > complex-II component VPS38/UVRAG (5)

Protein homeostasis > autophagy > nucleation complexes > phosphatidylinositol 3-kinase component VPS34/PI3K (3):
Misin13G067600, Misin07G147900, Misin17G131400

Protein homeostasis > autophagy > nucleation complexes > regulatory component VPS30/ATG6 (4):
Misin06G213700 Misin06G375700 Misin05G213700 Misin05G408300

Protein homeostasis > autophagy > nucleation complexes > auxiliary ATG6-stability component TRAF1 (9):
- MisinT568200
- Misin05G289500
- MisinT572400
- Misin16G194500
- Misin14G145100
- Misin17G195500
- Misin15G164200
- Misin14G145200
- Misin15G164300

Protein homeostasis > autophagy > nucleation complexes > regulatory kinase component VPS15 (2):
Misin07G526300, Misin08G311000

Protein homeostasis > autophagy > nucleation complexes > complex-I component ATG14 (3):
Misin01G428100, Misin03G339000, Misin04G364800

Protein homeostasis > autophagy > nucleation complexes > complex-II component VPS38/UVRAG (5):
- Misin17G182100
- Misin15G009200
- Misin16G181100
- Misin14G032000
- Misin16G181300
